Purine nucleoside salvage in Jaculus jaculus

Class: Purine metabolism. Proteins placed by automatic annotation (unreviewed entries).

Member: purine-nucleoside phosphorylase (EC 2.4.2.1). Genes: Pnp (A0A8C5L157)
  guanosine + phosphate = alpha-D-ribose 1-phosphate + guanine [RHEA:13233]
  inosine + phosphate = alpha-D-ribose 1-phosphate + hypoxanthine [RHEA:27646]
  2'-deoxyguanosine + phosphate = 2-deoxy-alpha-D-ribose 1-phosphate + guanine [RHEA:27738]
  2'-deoxyinosine + phosphate = 2-deoxy-alpha-D-ribose 1-phosphate + hypoxanthine [RHEA:27750]
